Organism: Solimonas aquatica. Proteins placed by automatic annotation (unreviewed entries).

Member: trehalose-phosphatase (EC 3.1.3.12). Genes: SAMN04488038_11371 (A0A1H9KEK3)
  alpha,alpha-trehalose 6-phosphate + H2O = alpha,alpha-trehalose + phosphate [RHEA:23420]
Other members. Genes: SAMN04488038_101372 (A0A1H9ADZ6)

Pathway: trehalose biosynthesis (glycan biosynthesis) in Solimonas aquatica.
